Crown root development

Organism: Lupinus angustifolius
Source: Plant Reactome R-LAN-9030680

Inferred computationally, by protein orthology, from the curated rice pathway; names of forms and residue numbers follow that pathway's proteins.

Parent pathway: Root structure development

Steps (the source gives no order; links and order are inferred where one step's product is used by another):

Reaction 1: Expression of CRL6
Outputs: Homologues of CRL6
Takes place in: nucleoplasm
Where:
  Homologues of CRL6 = any of LOC109362348, LOC109351042
Next: step 2

Reaction 2: Expression of IAA6
Outputs: Homologues of OsIAA18 - Auxin-responsive Aux/IAA gene family member (LOC_OS05G44810)
Takes place in: nucleoplasm
Activators (+): Homologues of CRL6
Where:
  Homologues of OsIAA18 - Auxin-responsive Aux/IAA gene family member (LOC_OS05G44810) = any of LOC109336925, LOC109358747, LOC109342882, LOC109351237

Reaction 3: Expression of FSM
Outputs: LOC109336106
Takes place in: nucleoplasm

Participating genes (7): LOC109336106, LOC109336925, LOC109342882, LOC109351042, LOC109351237, LOC109358747, LOC109362348